EMBL GEMs Acidihalobacter prosperus V6: Anaplerotic Reactions
Organism: Acidihalobacter prosperus V6
4 reactions and 4 genes.
The model file names no subsystems; reactions are grouped by the subsystem or pathway that their identifiers have in BiGG, VMH, KEGG or MetaCyc, so a group may be only a fragment of its pathway.

1. Malic enzyme (NAD), EC 1.1.1.39
   L-Malate + NAD+ → CO2 + NADH + Pyruvate  (cytosol)
   Genes: WP_070071294.1

2. Inorganic diphosphatase, EC 3.6.1.1
   H2O + Diphosphate → H+ + 2 Phosphate  (cytosol)
   Genes: WP_070071996.1 or WP_083250732.1

3. Inorganic triphosphatase, EC 3.6.1.25
   H2O + Inorganic triphosphate → H+ + Phosphate + Diphosphate  (cytosol)
   Genes: WP_083250732.1

4. Phosphoenolpyruvate carboxylase, EC 4.1.1.31
   CO2 + H2O + Phosphoenolpyruvate → H+ + Oxaloacetate + Phosphate  (cytosol)
   Genes: WP_070072112.1